# Cell cycle organisation > mitosis and meiosis > meiotic recombination > meiotic crossover > class I interference-sensitive crossover pathway > SHOC1-PTD heterodimer > endonuclease component SHOC1/ZIP2

Organism: Punica granatum
Source: MapMan bin assignment (PLAZA 5.0)

Genes assigned to this bin (1):
- PGR142G3926

Identifier: 13.3.5.5.1.4.2
Parent bin: Cell cycle organisation > mitosis and meiosis > meiotic recombination > meiotic crossover > class I interference-sensitive crossover pathway > SHOC1-PTD heterodimer
